A KEGG organism pathway
Organism: Protobothrops mucrosquamatus (Taiwan habu) (Eukaryotes > Animals > Reptiles > Squamata)
Projected from a reference pathway through KEGG orthologs, so not all of it need apply to this organism.

[Interactions and regulation (reference wiring, genes placed by orthology)]
RYR2 binds 107289341 [CASQ2].
HRC binds 107286985 [ATP2A]/107299650 [ATP2A].
Calcium cation binds TNNC1.
TNNC1 binds TNNI3/107298483 [TNNI3] and TNNT2.
TNNI3/107298483 [TNNI3] binds TNNT2.
TNNI3/107298483 [TNNI3] dissociates from 107299881 [ACTC1].
TNNT2 binds TPM1 group (TPM1, TPM2, TPM3, TPM4).
TPM1 group binds 107299881 [ACTC1].
107299881 [ACTC1] binds MYL2 group (MYL2, MYL3, MYL4, 107293090 [MYH6_7], 107293091 [MYH6_7]).
Calcium cation dissociates from TNNC1.
TNNI3/107298483 [TNNI3] binds 107299881 [ACTC1].
TNNT2 binds TNNC1.
107299881 [ACTC1] dissociates from MYL2 group.

[Genes]
107290105: ubiquinol-cytochrome c reductase iron-sulfur subunit [K00411; EC 7.1.1.8]
107294684: ubiquinol-cytochrome c reductase cytochrome c1 subunit [K00413]
107295486: cytochrome b-c1 complex subunit 1, mitochondrial [K00414]
107292094: cytochrome b-c1 complex subunit 2, mitochondrial [K00415]
107283600: ubiquinol-cytochrome c reductase subunit 6 [K00416]
107290730: ubiquinol-cytochrome c reductase subunit 7 [K00417]
107299348: ubiquinol-cytochrome c reductase subunit 8 [K00418]
107288818: ubiquinol-cytochrome c reductase subunit 9 [K00419]
ATP1A1 (107289344): sodium/potassium-transporting ATPase subunit alpha-1 [K01539; EC 7.2.2.13]
107298220: sodium/potassium-transporting ATPase subunit alpha [K01539; EC 7.2.2.13]
ATP1A3 (107299011): sodium/potassium-transporting ATPase subunit alpha-3 [K01539; EC 7.2.2.13]
ATP1B1 (107287477): sodium/potassium-transporting ATPase subunit beta-1 [K01540]
ATP1B3 (107292033): sodium/potassium-transporting ATPase subunit beta-3 [K01540]
ATP1B2 (107299048): sodium/potassium-transporting ATPase subunit beta-2 [K01540]
ATP1B4 (107302749): protein ATP1B4 isoform X2 [K01540]
107300543: cytochrome c oxidase subunit 1 [K02256; EC 7.1.1.9]
COX1 (15822632): cytochrome c oxidase subunit 1 [K02256; EC 7.1.1.9]
107301994: cytochrome c oxidase subunit 2 [K02261]
COX2 (15822633): cytochrome c oxidase subunit 2 [K02261]
COX3 (15822636): cytochrome c oxidase subunit 3 [K02262]
107288246: cytochrome c oxidase subunit 4 [K02263]
107293393: cytochrome c oxidase subunit 5a [K02264]
107287968: cytochrome c oxidase subunit 5b [K02265]
107296294: cytochrome c oxidase subunit 6A, mitochondrial-like [K02266]
107297513: cytochrome c oxidase subunit 6A, mitochondrial [K02266]
107300725: cytochrome c oxidase subunit 6A2, mitochondrial [K02266]
107285241: cytochrome c oxidase subunit 6c [K02268]
107291980: cytochrome c oxidase subunit 7A2, mitochondrial [K02270]
107284632: cytochrome c oxidase subunit 7b [K02271]
107302093: cytochrome c oxidase subunit 7c [K02272]
CACNA1C (107288329): voltage-dependent calcium channel L type alpha-1C [K04850]
CACNA1D (107287678): voltage-dependent L-type calcium channel subunit alpha-1D [K04851]
CACNA1F (107284195): voltage-dependent calcium channel L type alpha-1F [K04853]
CACNA1S (107289042): voltage-dependent calcium channel L type alpha-1S [K04857]
CACNA2D2 (107288727): voltage-dependent calcium channel alpha-2/delta-2 [K04859]
CACNA2D4 (107294503): voltage-dependent calcium channel alpha-2/delta-4 [K04861]
CACNB1 (107303060): voltage-dependent calcium channel beta-1 [K04862]
CACNB2 (107286931): voltage-dependent calcium channel beta-2 [K04863]
CACNB3 (107285719): voltage-dependent calcium channel beta-3 [K04864]
107286075: voltage-dependent calcium channel beta-4 [K04865]
CACNG1 (107288347): voltage-dependent calcium channel gamma-1 [K04866]
CACNG2 (107302730): voltage-dependent calcium channel gamma-2 [K04867]
CACNG3 (107285103): voltage-dependent calcium channel gamma-3 [K04868]
CACNG4 (107288348): voltage-dependent calcium channel gamma-4 [K04869]
CACNG5 (107296560): voltage-dependent calcium channel gamma-5 [K04870]
107288145: voltage-dependent calcium channel gamma-6 subunit-like [K04871]
RYR2 (107290170): ryanodine receptor 2 [K04962]
SLC9A1 (107294309): sodium/hydrogen exchanger 1 [K05742]
SLC8A1 (107289232): sodium/calcium exchanger 1 isoform X9 [K05849]
107291071: sodium/calcium exchanger 3 [K05849]
SLC8A2 (107293877): sodium/calcium exchanger 2 [K05849]
107299063: sodium/calcium exchanger 1-like [K05849]
107286985: sarcoplasmic/endoplasmic reticulum calcium ATPase 2 [K05853; EC 7.2.2.10]
107299650: sarcoplasmic/endoplasmic reticulum calcium ATPase 2 [K05853; EC 7.2.2.10]
TNNC1 (107287361): troponin C, slow skeletal and cardiac muscles [K05865]
TPM3 (107285200): tropomyosin alpha-3 chain isoform X1 [K09290]
MYL2 (107286997): myosin regulatory light chain 2, ventricular/cardiac muscle isoform [K10351]
TPM1 (107283148): tropomyosin alpha-1 chain isoform X1 [K10373]
TPM2 (107287331): tropomyosin beta chain isoform X1 [K10374]
TPM4 (107282211): tropomyosin alpha-4 chain isoform X1 [K10375]
SLC9A7 (107284243): sodium/hydrogen exchanger 7 isoform X1 [K12041]
SLC9A6 (107303288): sodium/hydrogen exchanger 6 [K12041]
TNNI3 (107282457): troponin I, cardiac muscle [K12044]
107298483: troponin I, cardiac muscle-like [K12044]
TNNT2 (107287797): troponin T, cardiac muscle [K12045]
107299881: actin, alpha cardiac muscle 1 [K12314]
MYL3 (107286016): myosin light chain 3 [K12749]
MYL4 (107303059): myosin light chain 4 [K12750]
107293090: myosin-7-like [K17751]
107293091: myosin-7 [K17751]
107289341: calsequestrin 2 [K23445]
HRC (107282406): sarcoplasmic reticulum histidine-rich calcium-binding protein [K23450]

Name of this pathway: Cardiac muscle contraction - Protobothrops mucrosquamatus (Taiwan habu)
KEGG pathway pmur04260
Class: Organismal Systems > Circulatory system
